CDP-diacylglycerol biosynthesis in Rotaria sordida

Class: Phospholipid metabolism. Proteins placed by automatic annotation (unreviewed entries).

Sub-pathway: CDP-diacylglycerol from sn-glycerol 3-phosphate
Step 3 of 3: phosphatidate cytidylyltransferase (EC 2.7.7.41). Genes: JXQ802_LOCUS2139 (A0A813T157), JXQ802_LOCUS9656 (A0A814ABL5), JXQ802_LOCUS9853 (A0A814ALW8), JXQ802_LOCUS43251 (A0A814NRZ0), JXQ802_LOCUS43232 (A0A815WIJ9)
  a 1,2-diacyl-sn-glycero-3-phosphate + CTP + H(+) = a CDP-1,2-diacyl-sn-glycerol + diphosphate [RHEA:16229]
